Phosphatidylinositol phosphate biosynthesis in Mus spicilegus

Class: Phospholipid metabolism. Proteins placed by automatic annotation (unreviewed entries).

Member: phosphatidylinositol-4,5-bisphosphate 3-kinase (EC 2.7.1.153). Genes: ENSMSIG00000004551.1 (A0A8C6MQE4)
  a 1,2-diacyl-sn-glycero-3-phospho-(1D-myo-inositol-4,5-bisphosphate) + ATP = a 1,2-diacyl-sn-glycero-3-phospho-(1D-myo-inositol-3,4,5-trisphosphate) + ADP + H(+) [RHEA:21292]
Member: phosphatidylinositol-4,5-bisphosphate 3-kinase (EC 2.7.1.153); phosphatidylinositol 3-kinase (EC 2.7.1.137). Genes: ENSMSIG00000013088.1 (A0A8C6H420)
  a 1,2-diacyl-sn-glycero-3-phospho-(1D-myo-inositol-4,5-bisphosphate) + ATP = a 1,2-diacyl-sn-glycero-3-phospho-(1D-myo-inositol-3,4,5-trisphosphate) + ADP + H(+) [RHEA:21292]
  a 1,2-diacyl-sn-glycero-3-phospho-(1D-myo-inositol) + ATP = a 1,2-diacyl-sn-glycero-3-phospho-(1D-myo-inositol-3-phosphate) + ADP + H(+) [RHEA:12709]
  1-octadecanoyl-2-(5Z,8Z,11Z,14Z)-eicosatetraenoyl-sn-glycero-3-phospho-1D-myo-inositol 4,5-bisphosphate + ATP = 1-octadecanoyl-2-(5Z,8Z,11Z,14Z-eicosatetraenoyl)-sn-glycero-3-phospho-(1D-myo-inositol 3,4,5-triphosphate) + ADP + H(+) [RHEA:43396]
Member: phosphatidylinositol-4,5-bisphosphate 3-kinase (EC 2.7.1.153); non-specific serine/threonine protein kinase (EC 2.7.11.1). Genes: ENSMSIG00000014858.1 (A0A8C6H7D4)
  a 1,2-diacyl-sn-glycero-3-phospho-(1D-myo-inositol-4,5-bisphosphate) + ATP = a 1,2-diacyl-sn-glycero-3-phospho-(1D-myo-inositol-3,4,5-trisphosphate) + ADP + H(+) [RHEA:21292]
  L-seryl-[protein] + ATP = O-phospho-L-seryl-[protein] + ADP + H(+) [RHEA:17989]
  1-octadecanoyl-2-(5Z,8Z,11Z,14Z)-eicosatetraenoyl-sn-glycero-3-phospho-1D-myo-inositol 4,5-bisphosphate + ATP = 1-octadecanoyl-2-(5Z,8Z,11Z,14Z-eicosatetraenoyl)-sn-glycero-3-phospho-(1D-myo-inositol 3,4,5-triphosphate) + ADP + H(+) [RHEA:43396]
